# Cell cycle organisation > mitosis and meiosis > meiotic recombination > meiotic double strand break processing > MRE11-RAD50-NBS1 (MRN) complex

Organism: Petunia axillaris
Source: MapMan bin assignment (PLAZA 5.0)

Cell cycle organisation > mitosis and meiosis > meiotic recombination > meiotic double strand break processing > MRE11-RAD50-NBS1 (MRN) complex > component MRE11 (1):
Peaxi162Scf00290g00111

Cell cycle organisation > mitosis and meiosis > meiotic recombination > meiotic double strand break processing > MRE11-RAD50-NBS1 (MRN) complex > component RAD50 (1):
Peaxi162Scf00423g00410

Cell cycle organisation > mitosis and meiosis > meiotic recombination > meiotic double strand break processing > MRE11-RAD50-NBS1 (MRN) complex > component NBS1 (1):
Peaxi162Scf00344g01815

Identifier: 13.3.5.3.1
Parent bin: Cell cycle organisation > mitosis and meiosis > meiotic recombination > meiotic double strand break processing
Child terms with annotated genes: Cell cycle organisation > mitosis and meiosis > meiotic recombination > meiotic double strand break processing > MRE11-RAD50-NBS1 (MRN) complex > component MRE11 (1); Cell cycle organisation > mitosis and meiosis > meiotic recombination > meiotic double strand break processing > MRE11-RAD50-NBS1 (MRN) complex > component RAD50 (1); Cell cycle organisation > mitosis and meiosis > meiotic recombination > meiotic double strand break processing > MRE11-RAD50-NBS1 (MRN) complex > component NBS1 (1)
